Pyridoxine 5'-phosphate biosynthesis in Vibrio palustris

Class: Cofactor biosynthesis. Proteins placed by automatic annotation (unreviewed entries).

Sub-pathway: pyridoxine 5'-phosphate from D-erythrose 4-phosphate
Step 1 of 5: erythrose-4-phosphate dehydrogenase (EC 1.2.1.72). Genes: epd (VPAL9027_02963, A0A1R4B7W5)
  D-erythrose 4-phosphate + NAD(+) + H2O = 4-phospho-D-erythronate + NADH + 2 H(+) [RHEA:12056]
Step 2 of 5: 4-phosphoerythronate dehydrogenase (EC 1.1.1.290). Genes: pdxB (VPAL9027_00287, A0A1R4B0B9)
  4-phospho-D-erythronate + NAD(+) = (R)-3-hydroxy-2-oxo-4-phosphooxybutanoate + NADH + H(+) [RHEA:18829]
Step 3 of 5: phosphoserine transaminase (EC 2.6.1.52). Genes: serC (VPAL9027_00883, A0A1R4B201)
  4-(phosphooxy)-L-threonine + 2-oxoglutarate = (R)-3-hydroxy-2-oxo-4-phosphooxybutanoate + L-glutamate [RHEA:16573]
  O-phospho-L-serine + 2-oxoglutarate = 3-phosphooxypyruvate + L-glutamate [RHEA:14329]
Step 4 of 5: 4-hydroxythreonine-4-phosphate dehydrogenase (EC 1.1.1.262). Genes: pdxA (VPAL9027_02931, A0A1R4B7M9)
  4-(phosphooxy)-L-threonine + NAD(+) = 3-amino-2-oxopropyl phosphate + CO2 + NADH [RHEA:32275]
Step 5 of 5: pyridoxine 5'-phosphate synthase (EC 2.6.99.2). Genes: pdxJ (VPAL9027_03265, A0A1R4B8I1)
  3-amino-2-oxopropyl phosphate + 1-deoxy-D-xylulose 5-phosphate = pyridoxine 5'-phosphate + phosphate + 2 H2O + H(+) [RHEA:15265]
